CTP biosynthesis via de novo pathway in Desulforamulus hydrothermalis Lam5 = DSM 18033

Class: Pyrimidine metabolism. Proteins placed by automatic annotation (unreviewed entries).

Sub-pathway: UDP from UMP (UMPK route)
Step 1 of 1: UMP kinase (EC 2.7.4.22). Genes: pyrH (DESHY_80111, K8E164)
  UMP + ATP = UDP + ADP [RHEA:24400]

Sub-pathway: CTP from UDP
Step 2 of 2: CTP synthase (glutamine hydrolyzing) (EC 6.3.4.2). Genes: pyrG (DESHY_30094, K8DZE0)
  UTP + L-glutamine + ATP + H2O = CTP + L-glutamate + ADP + phosphate + 2 H(+) [RHEA:26426]
  UTP + NH4(+) + ATP = CTP + ADP + phosphate + 2 H(+) [RHEA:16597]
  L-glutamine + H2O = L-glutamate + NH4(+) [RHEA:15889]
